Organism: Durio zibethinus
Source: MapMan bin assignment (PLAZA 5.0)

Channel component (6):
Duzib041G0096, Duzib116G0479, Duzib147G0514, Duzib168G1078, Duzib187G1337, Duzib264G0759

Regulator component MICU (2):
Duzib168G1641, Duzib187G0671

MapMan bin: Solute transport > channels > MCU calcium uniporter complex
Identifier: 24.3.15
Parent bin: Solute transport > channels
Child terms with annotated genes: Solute transport > channels > MCU calcium uniporter complex > channel component MCU (6); Solute transport > channels > MCU calcium uniporter complex > regulator component MICU (2)
